Phenylalanine, tyrosine and tryptophan biosynthesis - Aphanizomenon flos-aquae
KEGG pathway aflo00400
Organism: Aphanizomenon flos-aquae (Prokaryotes > Bacteria > Cyanobacteriota > Aphanizomenon)
The steps and any description are KEGG's general ones. This genome's genes are matched to them by orthology.
Only part of this genome's gene assignments is listed here.
Class: Metabolism > Amino acid metabolism

## Tryptophan biosynthesis, chorismate => tryptophan (module M00023, complete in this genome)
1. Chorismate => Anthranilate. Chorismate + Ammonia <=> Anthranilate + Pyruvate + H2O (R00985, EC 4.1.3.27). Catalysed by anthranilate synthase component I: trpE (HEQ12_04400); anthranilate synthase component II: HEQ12_01190. Alternatively: Chorismate + L-Glutamine <=> Anthranilate + Pyruvate + L-Glutamate (R00986, EC 4.1.3.27). Catalysed by anthranilate synthase component I: trpE; anthranilate synthase component II: HEQ12_01190.
2. Anthranilate <=> N-(5-Phospho-D-ribosyl)anthranilate. N-(5-Phospho-D-ribosyl)anthranilate + Diphosphate <=> Anthranilate + 5-Phospho-alpha-D-ribose 1-diphosphate (R01073, EC 2.4.2.18). Catalysed by anthranilate phosphoribosyltransferase: trpD (HEQ12_07475).
3. N-(5-Phospho-D-ribosyl)anthranilate <=> 1-(2-Carboxyphenylamino)-1-deoxy-D-ribulose 5-phosphate (R03509, EC 5.3.1.24). Catalysed by phosphoribosylanthranilate isomerase: HEQ12_03480.
4. 1-(2-Carboxyphenylamino)-1-deoxy-D-ribulose 5-phosphate <=> Indoleglycerol phosphate. 1-(2-Carboxyphenylamino)-1-deoxy-D-ribulose 5-phosphate <=> Indoleglycerol phosphate + CO2 + H2O (R03508, EC 4.1.1.48). Catalysed by indole-3-glycerol phosphate synthase: HEQ12_00850, trpC (HEQ12_05500).
5. Indoleglycerol phosphate <=> L-Tryptophan. L-Serine + Indoleglycerol phosphate <=> L-Tryptophan + D-Glyceraldehyde 3-phosphate + H2O (R02722, EC 4.2.1.20). Catalysed by tryptophan synthase alpha chain: trpA (HEQ12_01880); tryptophan synthase beta chain: trpB (HEQ12_15075).

## Shikimate pathway, phosphoenolpyruvate + erythrose-4P => chorismate (module M00022, partly present)
1. Phosphoenolpyruvate + D-Erythrose 4-phosphate => 2-Dehydro-3-deoxy-D-arabino-heptonate 7-phosphate. Phosphoenolpyruvate + D-Erythrose 4-phosphate + H2O <=> 2-Dehydro-3-deoxy-D-arabino-heptonate 7-phosphate + Orthophosphate (R01826, EC 2.5.1.54). Catalysed by 3-deoxy-7-phosphoheptulonate synthase: HEQ12_13180.
2. 2-Dehydro-3-deoxy-D-arabino-heptonate 7-phosphate => 3-Dehydroquinate. 2-Dehydro-3-deoxy-D-arabino-heptonate 7-phosphate <=> 3-Dehydroquinate + Orthophosphate (R03083, EC 4.2.3.4). Catalysed by 3-dehydroquinate synthase: HEQ12_07040.
3. 3-Dehydroquinate <=> 3-Dehydroshikimate. 3-Dehydroquinate <=> 3-Dehydroshikimate + H2O (R03084, EC 4.2.1.10). Catalysed by 3-dehydroquinate dehydratase II: aroQ (HEQ12_06030).
4. 3-Dehydroshikimate <=> Shikimate. Reaction R02413.
5. Shikimate => Shikimate 3-phosphate. ATP + Shikimate <=> ADP + Shikimate 3-phosphate (R02412, EC 2.7.1.71). Catalysed by shikimate kinase: HEQ12_04205.
6. Shikimate 3-phosphate <=> 5-O-(1-Carboxyvinyl)-3-phosphoshikimate. Phosphoenolpyruvate + Shikimate 3-phosphate <=> Orthophosphate + 5-O-(1-Carboxyvinyl)-3-phosphoshikimate (R03460, EC 2.5.1.19). Catalysed by 3-phosphoshikimate 1-carboxyvinyltransferase: aroA (HEQ12_15345).
7. 5-O-(1-Carboxyvinyl)-3-phosphoshikimate => Chorismate. 5-O-(1-Carboxyvinyl)-3-phosphoshikimate <=> Chorismate + Orthophosphate (R01714, EC 4.2.3.5). Catalysed by chorismate synthase: aroC (HEQ12_04530).

## Phenylalanine biosynthesis, chorismate => phenylpyruvate => phenylalanine (module M00024, partly present)
1. Chorismate <=> Prephenate (R01715, EC 5.4.99.5). Catalysed by chorismate mutase: aroH (HEQ12_13795).
2. Prephenate => Phenylpyruvate. Prephenate <=> Phenylpyruvate + H2O + CO2 (R01373, EC 4.2.1.51). Catalysed by prephenate dehydratase: pheA (HEQ12_07310).
3. Phenylpyruvate <=> L-Phenylalanine. L-Phenylalanine + 2-Oxoglutarate <=> Phenylpyruvate + L-Glutamate (R00694, EC 2.6.1.1, 2.6.1.9). Catalysed by aspartate aminotransferase: HEQ12_02665; histidinol-phosphate aminotransferase: HEQ12_05015.

## Further reactions
  3-(4-Hydroxyphenyl)pyruvate <=> L-Tyrosine. L-Tyrosine + 2-Oxoglutarate <=> 3-(4-Hydroxyphenyl)pyruvate + L-Glutamate (R00734, EC 2.6.1.1, 2.6.1.9). Catalysed by aspartate aminotransferase: HEQ12_02665; histidinol-phosphate aminotransferase: HEQ12_05015.
  L-Arogenate => L-Tyrosine. L-Arogenate + NADP+ <=> L-Tyrosine + CO2 + NADPH + H+ (R00733, EC 1.3.1.78). Catalysed by arogenate dehydrogenase (NADP+): HEQ12_17930.
  L-Arogenate => L-Phenylalanine. L-Arogenate <=> L-Phenylalanine + H2O + CO2 (R00691, EC 4.2.1.51). Catalysed by prephenate dehydratase: pheA.
  Indoleglycerol phosphate <=> Indole. Indoleglycerol phosphate <=> Indole + D-Glyceraldehyde 3-phosphate (R02340, EC 4.2.1.20). Catalysed by tryptophan synthase alpha chain: trpA; tryptophan synthase beta chain: trpB.
  Indole => L-Tryptophan. L-Serine + Indole <=> L-Tryptophan + H2O (R00674, EC 4.2.1.20). Catalysed by tryptophan synthase alpha chain: trpA; tryptophan synthase beta chain: trpB.

## Modules complete in this genome
  Tryptophan biosynthesis, chorismate => tryptophan (M00023)
